# Protein homeostasis > proteolysis > serine-type peptidase activities > chloroplast Clp-type protease complex > plant-specific stabilizing component ClpT

Organism: Quercus lobata
Source: MapMan bin assignment (PLAZA 5.0)

Genes assigned to this bin (2):
- QL12p015432
- QL12p039501

Identifier: 19.4.2.9.3
Parent bin: Protein homeostasis > proteolysis > serine-type peptidase activities > chloroplast Clp-type protease complex
